One subsystem of EMBL GEMs Shewanella mangrovi YQH10, a genome-scale metabolic model of Shewanella mangrovi YQH10: 38 reactions and 28 genes.
The model file names no subsystems; reactions are grouped by the subsystem or pathway that their identifiers have in BiGG, VMH, KEGG or MetaCyc, so a group may be only a fragment of its pathway.

- 4-Aminobutanoate [extracellular space] + H+ [extracellular space] ⇌ 4-Aminobutanoate [cytosol] + H+ [cytosol]. 4 aminobutyrate reversible transport in via proton symport, no gene assigned.
- Acetaldehyde [extracellular space] ⇌ Acetaldehyde [cytosol]. Acetaldehyde reversible transport, spontaneous (no gene).
- 2-Oxoglutarate [extracellular space] + H+ [extracellular space] ⇌ 2-Oxoglutarate [cytosol] + H+ [cytosol]. 2 oxoglutarate reversible transport via symport, encoded by WP_037441920.1.
- L-Alanine [extracellular space] + H+ [extracellular space] ⇌ L-Alanine [cytosol] + H+ [cytosol]. L alanine reversible transport via proton symport, encoded by WP_037442335.1 or WP_037444733.1.
- L-Alanine [extracellular space] + Sodium [extracellular space] → L-Alanine [cytosol] + Sodium [cytosol]. Alanine-Sodium symporter, encoded by WP_037442335.1 or WP_037444097.1.
- Benzoate [extracellular space] ⇌ Benzoate [cytosol]. Benzoate transport (diffusion), spontaneous (no gene).
- Choline [extracellular space] + H+ [extracellular space] ⇌ Choline [cytosol] + H+ [cytosol]. Choline transport via proton symport, encoded by WP_037440777.1.
- Citrate [extracellular space] + Sodium [extracellular space] → Citrate [cytosol] + Sodium [cytosol]. Citrate transport via sodium symport, encoded by WP_037439142.1.
- CO2 [extracellular space] ⇌ CO2 [cytosol]. CO2 transporter via diffusion, spontaneous (no gene).
- Deoxyadenosine [extracellular space] + H+ [extracellular space] → Deoxyadenosine [cytosol] + H+ [cytosol]. Deoxyadenosine transport in via proton symport, encoded by WP_037443525.1.
- Deoxycytidine [extracellular space] + H+ [extracellular space] → Deoxycytidine [cytosol] + H+ [cytosol]. Deoxycytidine transport in via proton symport, encoded by WP_037443525.1.
- H+ [extracellular space] + D-Lactate [extracellular space] ⇌ H+ [cytosol] + D-Lactate [cytosol]. D lactate transport via proton symport, encoded by WP_052074830.1.
- ATP [cytosol] + H2O [cytosol] + Deoxyribose [extracellular space] → ADP [cytosol] + H+ [cytosol] + Phosphate [cytosol] + Deoxyribose [cytosol]. Deoxyribose transport via ABC system, no gene assigned.
- Deoxyuridine [extracellular space] + H+ [extracellular space] → Deoxyuridine [cytosol] + H+ [cytosol]. Deoxyuridine transport in via proton symport, encoded by WP_037443525.1.
- Ethanolamine [extracellular space] ⇌ Ethanolamine [cytosol]. Ethanolamine transport via diffusion  extracellular, no gene assigned.
- Formate [extracellular space] ⇌ Formate [cytosol]. Formate transport via diffusion, encoded by WP_081933398.1.
- D-Glucose [extracellular space] + H+ [extracellular space] → D-Glucose [cytosol] + H+ [cytosol]. D-glucose transport in via proton symport, encoded by WP_037445538.1 or WP_081933383.1.
- Glycine [extracellular space] + H+ [extracellular space] ⇌ Glycine [cytosol] + H+ [cytosol]. Glycine reversible transport via proton symport, encoded by WP_037442335.1 or WP_037444733.1.
- H2O [extracellular space] ⇌ H2O [cytosol]. H2O transport via diffusion, spontaneous (no gene).
- Hydrogen sulfide [extracellular space] ⇌ Hydrogen sulfide [cytosol]. H2St, spontaneous (no gene).
- H+ [extracellular space] + Indole [extracellular space] ⇌ H+ [cytosol] + Indole [cytosol]. Indole transport via proton symport, reversible, encoded by WP_037442068.1.
- H+ [extracellular space] + Potassium [extracellular space] → H+ [cytosol] + Potassium [cytosol]. Potassium reversible transport  via proton symport, encoded by WP_037443291.1 or WP_037445555.1 or WP_037445561.1.
- H+ [extracellular space] + Lactose [extracellular space] ⇌ H+ [cytosol] + Lactose [cytosol]. Lactose transport via proton symport, no gene assigned.
- Sodium [cytosol] + H+ [extracellular space] → H+ [cytosol] + Sodium [extracellular space]. Sodium proton antiporter  HNA is 11, encoded by WP_037438938.1 or WP_037442526.1.
- 2 Sodium [cytosol] + 3 H+ [extracellular space] → 3 H+ [cytosol] + 2 Sodium [extracellular space]. Sodium proton antiporter (H:NA is 1.5), encoded by WP_037439981.1 or WP_037444777.1.
- Ammonium [extracellular space] ⇌ Ammonium [cytosol]. Ammonia reversible transport, encoded by WP_037439176.1 (can also be spontaneous).
- NMN [extracellular space] → NMN [cytosol]. NMN permease, encoded by WP_037441764.1.
- O2 [extracellular space] ⇌ O2 [cytosol]. O2 transport  diffusion, spontaneous (no gene).
- H+ [extracellular space] + Phosphate [extracellular space] ⇌ H+ [cytosol] + Phosphate [cytosol]. Phosphate reversible transport via symport, encoded by WP_037438914.1.
- H+ [extracellular space] + L-Proline [extracellular space] ⇌ H+ [cytosol] + L-Proline [cytosol]. L proline reversible transport via proton symport, encoded by WP_037444079.1.
- Sodium [extracellular space] + L-Proline [extracellular space] → Sodium [cytosol] + L-Proline [cytosol]. Na+/Proline-L symporter, encoded by WP_037440617.1.
- Sodium [extracellular space] + L-Serine [extracellular space] → Sodium [cytosol] + L-Serine [cytosol]. L-serine via sodium symport, encoded by WP_037443294.1.
- Spermidine [cytosol] + H+ [extracellular space] → H+ [cytosol] + Spermidine [extracellular space]. Spermidine transport out via proton antiport, encoded by WP_037438667.1.
- H+ [extracellular space] + Succinate [extracellular space] ⇌ H+ [cytosol] + Succinate [cytosol]. Succinate transport via proton symport, encoded by WP_037441920.1.
- Sodium [extracellular space] + L-Threonine [extracellular space] → Sodium [cytosol] + L-Threonine [cytosol]. L-threonine  via sodium symport, encoded by WP_037443294.1.
- Uracil [extracellular space] ⇌ Uracil [cytosol]. Uracil transport via facilated diffusion, encoded by WP_037442878.1.
- H+ [extracellular space] + Uridine [extracellular space] → H+ [cytosol] + Uridine [cytosol]. Uridine transport in via proton symport, encoded by WP_037443525.1 or WP_052074532.1.
- H+ [extracellular space] + Xanthosine [extracellular space] ⇌ H+ [cytosol] + Xanthosine [cytosol]. Xanthosine transport in via proton symport, encoded by WP_052074532.1.

Genes: WP_037441920.1, WP_037442335.1, WP_037444733.1, WP_037444097.1, WP_037440777.1, WP_037439142.1, WP_037443525.1, WP_052074830.1, WP_081933398.1, WP_037445538.1, WP_081933383.1, WP_037442068.1, WP_037443291.1, WP_037445555.1, WP_037445561.1, WP_037438938.1, WP_037442526.1, WP_037439981.1, WP_037444777.1, WP_037439176.1, WP_037441764.1, WP_037438914.1, WP_037444079.1, WP_037440617.1, WP_037443294.1, WP_037438667.1, WP_037442878.1, WP_052074532.1

Subsystem: Transport, extracellular